2763657.3 (emmamglass/ProbioticsAndWomensHealth): Amino sugar and nucleotide sugar metabolism
Organism: Congzhengia minquanensis
17 reactions and 35 genes.
The model file names no subsystems; reactions are grouped by the subsystem or pathway that their identifiers have in BiGG, VMH, KEGG or MetaCyc, so a group may be only a fragment of its pathway.
Gene identifiers with a prefix, such as gpi:GPICK_12610, appear to be sequence matches in KEGG and can belong to other species.

1. rxn07474 (rxn07474_c), EC 2.6.1.87, 2.6.1.92
   L-Glutamate + UDP-L-Ara4O <-> UDP-L-Ara4N + 2-Oxoglutarate  (cytosol)
   Genes: gpi:GPICK_12610 or spl:Spea_1413

2. N-Acetylneuraminate pyruvate-lyase (N-acetyl-D-mannosamine-forming) (rxn15267_c), EC 4.1.3.3
   5-acetamido-3,5-dideoxy-D-glycero-beta-D-galacto-non-2-ulopyranosonate <-> N-Acetyl-D-mannosamine + Pyruvate  (cytosol)
   Genes: rhy:RD110_24825

3. chitobiose N-acetylglucosaminohydrolase (rxn15005_c), EC 3.2.1.52
   Chitobiose + H2O <-> 2 N-Acetyl-beta-D-glucosamine  (cytosol)
   Genes: rbar:AWN76_000305 or ark:D6B99_12610 or aaxa:NCTC10138_00181 or pet:PEIBARAKI_6384 or abra:BN85314460 or phe:Phep_1388 or plw:D5F53_14525 or pchi:PC41400_19405 or fbe:FF125_09250 or nmk:CHR53_25440

4. rxn04703 (rxn04703_c), EC 1.1.1.-
   UDP-N-acetyl-D-galactosamine + H2O + 2 NAD <-> UDP-N-acetyl-D-galactosaminuronic acid + 2 NADH + 3 H+  (cytosol)
   Genes: cace:CACET_c01400

5. UDP-N-acetylmuramate:NADP+ oxidoreductase (rxn02285_c), EC 1.1.1.158, 1.3.1.98
   UDP-MurNAc + NADP <-> UDP-N-acetylglucosamine enolpyruvate + NADPH + H+  (cytosol)
   Genes: aft:BBF96_01180

6. UDP-N-acetylmuramate:NADP+ oxidoreductase (rxn02284_c), EC 1.1.1.158, 1.3.1.98
   UDP-MurNAc + NAD <-> NADH + H+ + UDP-N-acetylglucosamine enolpyruvate  (cytosol)
   Genes: aft:BBF96_01180

7. Protein-N(pai)-phosphohistidine:sugar N(pai)-phosphotransferase (rxn15746_c), EC 2.7.1.69
   N-Acetylmuramate + Protein N-pros-phosphohistidine <-> 2-acetamido-3-O-[(1R)-1-carboxylatoethyl]-2-deoxy-6-O-phosphonato-beta-D-glucopyranose + Protein histidine  (cytosol)
   Genes: eha:Ethha_0722

8. Udp-4-Deoxy-4-Formamido-L-Arabinose:Undecaprenyl-Phosphate 4-Deoxy-4-Formamido-L-Arabinosyltransferase (rxn07476_c), EC 2.4.2.-, 2.7.8.30
   UDP-L-Ara4FN + H+ + Undecaprenylphosphate <-> Undecaprenyl phosphate alpha-L-Ara4FN + UDP  (cytosol)
   Genes: gpi:GPICK_12615 or plum:A4R40_13240

9. Udp-N-Acetylglucosamine Hydro-Lyase (Inverting; Udp-2-Acetamido-2,6-Dideoxy-Beta-L-Arabino-Hexos-4-Ulose-Forming) (rxn16543_c), EC 4.2.1.115
   UDP-N-acetylglucosamine -> UDP-2-acetamido-2,6-dideoxy-beta-L-arabino-4-hexulose + H2O  (cytosol)
   Genes: gah:GAH_01467 or pxv:FXF36_15570

10. D-Glucosamine-6-Phosphate Aminohydrolase (Ketol Isomerizing) (rxn15061_c), EC 3.5.99.6
   D-Glucosamine phosphate + H2O <-> 6-O-phosphonato-beta-D-fructofuranose + NH3  (cytosol)
   Genes: tpd:Teth39_0992 or boa:Bovatus_03697 or pbk:Back11_27160

11. N-Acetyl-D-glucosamine-6-phosphate amidohydrolase (rxn01484_c), EC 3.5.1.25
   N-Acetyl-D-glucosamine 6-phosphate + H2O <-> Acetate + D-Glucosamine phosphate  (cytosol)
   Genes: aur:HMPREF9243_0730 or fpla:A4U99_08005 or fbt:D770_23880

12. Glucosamine-Phosphate N-Acetyltransferase (rxn33205_c), EC 2.3.1.4
   Acetyl-CoA + D-Glucosamine phosphate -> CoA + H+ + N-Acetyl-D-glucosamine 6-phosphate  (cytosol)
   Genes: niw:Nisw_02175

13. Phosphoglucosamine Mutase (rxn32450_c), EC 5.4.2.10
   D-Glucosamine phosphate <-> D-Glucosamine1-phosphate  (cytosol)
   Genes: clb:Clo1100_2848

14. Glucosamine-1-Phosphate N-Acetyltransferase (rxn30020_c), EC 2.3.1.157
   Acetyl-CoA + D-Glucosamine1-phosphate -> CoA + H+ + N-Acetyl-D-glucosamine1-phosphate  (cytosol)
   Genes: cew:EKH84_08245

15. Udp-N-Acetylglucosamine Diphosphorylase (rxn30068_c), EC 2.7.7.23
   N-Acetyl-D-glucosamine1-phosphate + UTP <-> PPi + UDP-N-acetylglucosamine  (cytosol)
   Genes: cew:EKH84_08245

16. UDP-N-acetyl-D-glucosamine 2-epimerase (rxn00297_c), EC 5.1.3.14
   UDP-N-acetylglucosamine <-> UDP-N-acetyl-D-mannosamine  (cytosol)
   Genes: ccl:Clocl_0293 or btho:Btheta7330_01876 or sua:Saut_1491

17. Phosphoenolpyruvate:Udp-N-Acetyl-D-Glucosamine 1-Carboxyvinyl-Transferase (rxn00461_c), EC 2.5.1.7
   UDP-N-acetylglucosamine + Phosphoenolpyruvate -> UDP-N-acetylglucosamine enolpyruvate + Phosphate  (cytosol)
   Genes: cfm:BJL90_17160 or aoe:Clos_2555 or ccl:Clocl_4170